One subsystem of EMBL GEMs Desulfosarcina cetonica JCM 12296, a genome-scale metabolic model of Desulfosarcina cetonica JCM 12296: 5 reactions and 5 genes.
The model file names no subsystems; reactions are grouped by the subsystem or pathway that their identifiers have in BiGG, VMH, KEGG or MetaCyc, so a group may be only a fragment of its pathway.

- Acetyl-CoA + Glycine <-> L-2-Amino-3-oxobutanoate + Coenzyme A in the cytosol. Glycine C-acetyltransferase (EC 2.3.1.37), encoded by WP_054694255.1.
- ATP + (R)-Glycerate -> D-Glycerate 2-phosphate + ADP + H+ in the cytosol. Glycerate kinase (EC 2.7.1.31), encoded by WP_054698905.1.
- 3-Phospho-D-glycerate + Nicotinamide adenine dinucleotide -> 3-Phosphohydroxypyruvate + H+ + Nicotinamide adenine dinucleotide - reduced in the cytosol. Phosphoglycerate dehydrogenase (EC 1.1.1.95), encoded by WP_054694817.1.
- 3-Phosphohydroxypyruvate + L-Glutamate -> 2-Oxoglutarate + O-Phospho-L-serine in the cytosol. Phosphoserine transaminase (EC 2.6.1.52), encoded by WP_054693106.1.
- Nicotinamide adenine dinucleotide + L-Threonine -> L-2-Amino-3-oxobutanoate + H+ + Nicotinamide adenine dinucleotide - reduced in the cytosol. L-threonine dehydrogenase (EC 1.1.1.103), encoded by WP_054701757.1.

Genes: WP_054694255.1, WP_054698905.1, WP_054694817.1, WP_054693106.1, WP_054701757.1

Subsystem: Glycine and Serine Metabolism